UDP-alpha-D-glucuronate biosynthesis in Paenibacillus polysaccharolyticus

Class: Nucleotide-sugar biosynthesis. Proteins placed by automatic annotation (unreviewed entries).

Sub-pathway: UDP-alpha-D-glucuronate from UDP-alpha-D-glucose
Step 1 of 1: UDP-glucose 6-dehydrogenase (EC 1.1.1.22). Genes: SAMN05720606_105193 (A0A1G5GC03)
  UDP-alpha-D-glucose + 2 NAD(+) + H2O = UDP-alpha-D-glucuronate + 2 NADH + 3 H(+) [RHEA:23596]
